# Bacterial secretion system - Mameliella alba
KEGG pathway malu03070
Organism: Mameliella alba (Prokaryotes > Bacteria > Alphaproteobacteria > Mameliella)
Derived from the reference map by orthology, which does not show that the pathway is active here.
Class: Environmental Information Processing > Membrane transport

## Genes
xcpQ (KU6B_07400): general secretion pathway protein D [K02453]
xcsE (KU6B_07420): type II secretion system protein GspE [K02454; EC 7.4.2.8]
xcpS (KU6B_07430): general secretion pathway protein F [K02455]
gspG (KU6B_46100): general secretion pathway protein G [K02456]
KU6B_46090: general secretion pathway protein H [K02457]
KU6B_46080: general secretion pathway protein I [K02458]
KU6B_46070: general secretion pathway protein J [K02459]
KU6B_46060: general secretion pathway protein K [K02460]
KU6B_46050: general secretion pathway protein L [K02461]
secA (KU6B_52090): protein translocase subunit SecA [K03070; EC 7.4.2.8]
secB (KU6B_54840): preprotein translocase subunit SecB [K03071]
SecD (KU6B_19970): preprotein translocase subunit SecD [K03072]
secE (KU6B_03380): preprotein translocase subunit SecE [K03073]
secF (KU6B_19980): preprotein translocase subunit SecF [K03074]
KU6B_37180: preprotein translocase subunit SecG [K03075]
secY (KU6B_03930): preprotein translocase subunit SecY [K03076]
ffh (KU6B_51070): signal recognition particle protein [K03106; EC 3.6.5.4]
ftsY (KU6B_17720): fused signal recognition particle receptor [K03110]
tatA (KU6B_30660): sec-independent protein translocase protein TatA [K03116]
KU6B_30650: sec-independent protein translocase protein TatB [K03117]
tatC (KU6B_30640): sec-independent protein translocase protein TatC [K03118]
KU6B_57510: P-type DNA transfer ATPase VirB11 [K03196; EC 7.4.2.8]
KU6B_58340: P-type DNA transfer ATPase VirB11 [K03196; EC 7.4.2.8]
KU6B_59740: hypothetical protein [K03196; EC 7.4.2.8]
KU6B_57570: type VI secretion protein [K03199; EC 7.4.2.8]
KU6B_58270: type VI secretion protein [K03199; EC 7.4.2.8]
KU6B_59830: type VI secretion protein [K03199; EC 7.4.2.8]
traG (KU6B_21250): conjugal transfer protein TraG [K03205; EC 7.4.2.8]
KU6B_57200: type VI secretion protein [K03205; EC 7.4.2.8]
KU6B_58390: hypothetical protein [K03205; EC 7.4.2.8]
virD4 (KU6B_59670): protein VirD4 [K03205; EC 7.4.2.8]
YajC (KU6B_19960): preprotein translocase subunit YajC [K03210]
yidC (KU6B_50500): YidC/Oxa1 family membrane protein insertase [K03217]
KU6B_15130: type I secretion protein TolC [K12340]
